# Coenzyme metabolism > NAD/NADP biosynthesis > Preiss-Handler salvage pathway > nicotinate phosphoribosyltransferase (NAPRT)

Organism: Triticum dicoccoides
Source: MapMan bin assignment (PLAZA 5.0)

Genes assigned to this bin (4):
- LOC119287530 (nicotinate phosphoribosyltransferase 1-like)
- LOC119312709 (nicotinate phosphoribosyltransferase 1-like)
- TRIDC2AG043870
- TRIDC2BG046550

Identifier: 7.9.2.2
Parent bin: Coenzyme metabolism > NAD/NADP biosynthesis > Preiss-Handler salvage pathway
